A KEGG organism pathway
Organism: Pseudothermotoga hypogea (Prokaryotes > Bacteria > Thermotogota > Pseudothermotoga)
Projected from a reference pathway through KEGG orthologs, so not all of it need apply to this organism.
Only part of this genome's gene assignments is listed here.

[Genes]
* AJ81_03340: 6-phosphofructokinase [K00850; EC 2.7.1.11]
* AJ81_04515: polyribonucleotide nucleotidyltransferase [K00962; EC 2.7.7.8]
* eno (AJ81_10805): enolase [K01689; EC 4.2.1.11]
* AJ81_10415: RNA-binding protein Hfq [K03666]
* dnaK (AJ81_05825): molecular chaperone DnaK [K04043]
* dnaK (AJ81_07675): molecular chaperone DnaK [K04043]
* groEL (AJ81_04210): molecular chaperone GroEL [K04077; EC 5.6.1.7]
* AJ81_10600: ribonuclease R [K12573; EC 3.1.13.1]

The pathway described above: RNA degradation - Pseudothermotoga hypogea
KEGG pathway phy03018
Class: Genetic Information Processing > Folding, sorting and degradation

The correct processing, quality control and turnover of cellular RNA molecules are critical to many aspects in the expression of genetic information. In eukaryotes, two major pathways of mRNA decay exist and both pathways are initiated by poly(A) shortening of the mRNA. In the 5' to 3' pathway, this is followed by decapping which then permits the 5' to 3' exonucleolytic degradation of transcripts. In the 3' to 5' pathway, the exosome, a large multisubunit complex, plays a key role. The exosome exists in archaeal cells, too. In bacteria, endoribonuclease E, a key enzyme involved in RNA decay and processing, organizes a protein complex called degradosome. RNase E or R interacts with the phosphate-dependent exoribonuclease polynucleotide phosphorylase, DEAD-box helicases, and additional factors in the RNA-degrading complex.
